EMBL GEMs Lactobacillus ghanensis DSM 18630: Pyruvate metabolism
Organism: Lactobacillus ghanensis DSM 18630
11 reactions and 13 genes.
The model file names no subsystems; reactions are grouped by the subsystem or pathway that their identifiers have in BiGG, VMH, KEGG or MetaCyc, so a group may be only a fragment of its pathway.

- Acetate + ATP ⇌ Acetyl phosphate + ADP in the cytosol. Acetate kinase (EC 2.7.2.15), encoded by WP_057871950.1 or FC89_RS11600.
- Acetyl-CoA + Phosphate ⇌ Acetyl phosphate + CoA in the cytosol. Phosphotransacetylase (EC 2.3.1.8), encoded by pta or FC89_RS12010.
- Acetol + H+ + NADPH → (S)-Propane-1,2-diol + NADP+ in the cytosol. Aldose reductase (acetol), encoded by FC89_RS07475.
- L-Lactate ⇌ D-Lactate in the cytosol. Lactate racemase (EC 5.1.2.1), encoded by larA.
- D-Lactate + NAD+ ⇌ H+ + NADH + Pyruvate in the cytosol. D-lactate dehydrogenase (EC 1.1.1.28), encoded by FC89_RS02620.
- CoA + Pyruvate → Acetyl-CoA + Formate in the cytosol. Pyruvate formate lyase (EC 2.3.1.54), encoded by pflB or (pflB and WP_057870750.1) or (FC89_RS07420 and FC89_RS07425).
- Acetaldehyde + CoA + NAD+ ⇌ Acetyl-CoA + H+ + NADH in the cytosol. Acetaldehyde dehydrogenase (acetylating) (EC 1.2.1.10), encoded by adhE.
- Acetyl-CoA + 2 H+ + 2 NADH → CoA + Ethanol + 2 NAD+ in the cytosol. Acetaldehyde dehydrogenase, encoded by adhE.
- Ethanol + NAD+ ⇌ Acetaldehyde + H+ + NADH in the cytosol. Alcohol dehydrogenase (ethanol) (EC 1.1.1.71), encoded by adhE or FC89_RS07475.
- Acetaldehyde + H+ + NADH → Ethanol + NAD+ in the cytosol. Alcohol dehydrogenase  reverse rxn  acetaldehyde   ethanol (EC 1.1.1.71), encoded by adhE.
- H+ + H2O + 1.5 O2 + Phosphate + Pyruvate → Acetyl phosphate + CO2 + 2 Hydrogen peroxide in the cytosol. Pyruvate Oxidase (2), encoded by FC89_RS07950.

Genes: adhE, WP_057871950.1, FC89_RS11600, FC89_RS07475, larA, FC89_RS02620, pflB, WP_057870750.1, FC89_RS07420, FC89_RS07425, FC89_RS07950, pta, FC89_RS12010